Carbohydrate-active enzymes of one genome, by CAZy family (locus or protein name [GenBank protein]).
Glycoside Hydrolases (GH) in 10 proteins; GlycosylTransferases (GT) in 27 proteins; Carbohydrate Esterases (CE) in 4 proteins; Carbohydrate-Binding Modules (CBM) in 2 proteins

GH1 (1): AFL94_02255 [ALD62970.1]
GH3 (2): AFL94_04045 [ALD63246.1]; AFL94_01800 [ALD62894.1]
GH13 (2): AFL94_06220 [ALD65609.1]; AFL94_06415 [ALD65615.1]
GH16 (1): AFL94_07130 [ALD63733.1]
GH33 (1): AFL94_13940 [ALD64846.1]
GH38 (1): AFL94_02985 [ALD63073.1]
GH65 (1): AFL94_00225 [ALD65458.1]
GHnc+CBM50 (1): AFL94_02930 [ALD63066.1]
GT1 (3): AFL94_11450 [ALD64430.1]; AFL94_07090 (fragment) [ALD63728.1]; AFL94_06555 [ALD63646.1]
GT2 (9): AFL94_08275 [ALD63910.1]; AFL94_07115 [ALD65630.1]; AFL94_16135 [ALD65197.1]; AFL94_07365 [ALD63760.1]; AFL94_17660 [ALD65437.1]; AFL94_04540 [ALD65565.1]; AFL94_06915 [ALD63701.1]; AFL94_11645 [ALD65734.1]; AFL94_07045 [ALD65626.1]
GT4 (7): AFL94_04455 [ALD63307.1]; AFL94_11920 [ALD65740.1]; AFL94_08120 [ALD63882.1]; AFL94_00055 [ALD65455.1]; AFL94_07020 [ALD63721.1]; AFL94_04435 [ALD63305.1]; AFL94_07500 (fragment) [ALD63780.1]
GT20 (1): AFL94_02530 [ALD63002.1]
GT28 (1): AFL94_10885 [ALD64340.1]
GT39 (1): AFL94_03715 [ALD63191.1]
GT51 (1): AFL94_12880 [ALD64668.1]
GT119 (2): AFL94_10890 [ALD64341.1]; AFL94_00135 [ALD62638.1]
GTnc (2): AFL94_07015 [ALD63720.1]; AFL94_15575 [ALD65108.1]
CE4 (2): AFL94_01255 [ALD65477.1]; AFL94_01220 [ALD62807.1]
CE9 (1): AFL94_06025 [ALD63562.1]
CE14 (1): AFL94_03560 [ALD65532.1]
CBM50 (1): AFL94_10985 [ALD64356.1]

Together, these records describe Arthrobacter sp. calajunan LS16.